Organism: Gimesia panareensis. Proteins placed by automatic annotation (unreviewed entries).

Member: aldose 1-epimerase (EC 5.1.3.3). Genes: mro (Enr10x_10210, A0A517Q274)
  alpha-D-glucose = beta-D-glucose [RHEA:10264]

Pathway: hexose metabolism (carbohydrate metabolism) in Gimesia panareensis.
